Ligand: GPC6
Organism: Bos taurus

Receptors in cell-cell communication lists:
- LRRTM4: listed by ConnectomeDB2025; inferred from the human pair; PMID 23911103